Oxidative phosphorylation in Beauveria bassiana ARSEF 2860

Class: Energy metabolism. Proteins placed by automatic annotation (unreviewed entries).

Other members. Genes: BBA_10121 (J4KKR9), BBA_07735 (J5JJ39), BBA_04876 (J5JM59), BBA_02495 (J5JUR0)
